Organism: Beta vulgaris subsp. vulgaris
Source: MapMan bin assignment (MapMan store resource 534)

Cytosolic peroxidase (2):
bv9_220450_qcfr, bv9_207350_kcwx

Peroxisomal/microsomal peroxidase (2):
bv6_130400_nqyz, bv9_214170_mhkk

Plastidial peroxidase (1):
bv1_007470_ymzt

Monodehydroascorbate reductase (3):
bv3_068160_zufc, bv5_099950_wryd, bv7_159920_fqqu

Dehydroascorbate reductase (2):
bv2_046040_rwoo, bv2_039390_aygx

Glutathione reductase (2):
bv3_069540_erom, bv5_120360_jpwm

Cyt-b561 electron shuttle hemoprotein (5):
bv2_026350_kdtm, bv_009620_cxmc, bv6_141230_nfzd, bv_009630_xgdu, bv7_157680_yznn

Metabolism (21):
bv1_002270_rqps, bv1_002280_jdzm, bv1_004490_tyfq, bv2_025490_drof, bv2_026950_awmz, bv2_027870_jrar, bv2_032020_juxo, bv3_062480_ytps, bv4_081820_kkdp, bv4_088640_yjkq, bv5_101310_xehr, bv5_101330_tdtr, bv5_124210_skcr, bv6_135520_kgzc, bv7_170670_wunk, bv7_172500_jhax, bv8_184830_ufws, bv9_207060_xriz, bv9_222300_eorp, bv_009080_oxfx, bv_014710_acgk

MapMan bin: Redox homeostasis > ascorbate-based redox regulation
Identifier: 10.5
Parent bin: Redox homeostasis
Child terms with annotated genes: Redox homeostasis > ascorbate-based redox regulation > cytosolic ascorbate peroxidase (APX) (2); Redox homeostasis > ascorbate-based redox regulation > peroxisomal/microsomal ascorbate peroxidase (APX) (2); Redox homeostasis > ascorbate-based redox regulation > plastidial ascorbate peroxidase (APX) (1); Redox homeostasis > ascorbate-based redox regulation > monodehydroascorbate reductase (MDAR) (3); Redox homeostasis > ascorbate-based redox regulation > dehydroascorbate reductase (DHAR) (2); Redox homeostasis > ascorbate-based redox regulation > glutathione reductase (GR) (2); Redox homeostasis > ascorbate-based redox regulation > cyt-b561 electron shuttle hemoprotein (CYBASC) (5); Redox homeostasis > ascorbate-based redox regulation > ascorbate metabolism (21)
